Butanoate metabolism - Bartonella taylorii
KEGG pathway btay00650
Organism: Bartonella taylorii (Prokaryotes > Bacteria > Alphaproteobacteria > Bartonella)
Genes are placed on KEGG's reference pathway by orthology. The organism may not use every step.
Class: Metabolism > Carbohydrate metabolism

[Reactions]
- Succinate <=> Fumarate. Quinone + Succinate <=> Hydroquinone + Fumarate (R02164, EC 1.3.5.1). Catalysed by succinate dehydrogenase flavoprotein subunit: sdhA (LAJ60_05780); succinate dehydrogenase iron-sulfur subunit: LAJ60_05775; succinate dehydrogenase cytochrome b subunit: sdhC (LAJ60_05790); succinate dehydrogenase membrane anchor subunit: sdhD (LAJ60_05785).
- Pyruvate => (S)-2-Acetolactate. (S)-2-Acetolactate + CO2 <=> 2 Pyruvate (R00226, EC 2.2.1.6). Catalysed by acetolactate synthase I/II/III large subunit: LAJ60_02850.
